Organism: Arenimonas composti TR7-09 = DSM 18010. Proteins placed by automatic annotation (unreviewed entries).

Sub-pathway: S-adenosyl-L-methionine from L-methionine
Step 1 of 1: methionine adenosyltransferase (EC 2.5.1.6). Genes: metK (P873_05115, A0A091BG95)
  L-methionine + ATP + H2O = S-adenosyl-L-methionine + phosphate + diphosphate [RHEA:21080]

Pathway: S-adenosyl-L-methionine biosynthesis (amino-acid biosynthesis) in Arenimonas composti TR7-09 = DSM 18010.
